AGORA2 Paenisporosarcina sp TG 14: Pyrimidine synthesis
Organism: Paenisporosarcina sp TG 14
23 reactions and 16 genes.
Reactions are grouped by the subsystem they have in other AGORA2 strains.

reaction | equation | compartment | EC | gene rule | PMID
Carbamoyl-Phosphate Synthase (Glutamine-Hydrolysing) | 2 ATP + L-glutamine + H2O + Bicarbonate → 2 ADP + Carbamoyl phosphate + L-glutamate + 2 H+ + phosphate | cytoplasm | 6.3.5.5 | C406_RS0111620 and C406_RS0111625 | -
aspartate carbamoyltransferase | L-aspartate + Carbamoyl phosphate → N-Carbamoyl-L-aspartate + H+ + phosphate | cytoplasm | 2.1.3.2 | C406_RS0111610 | -
Dihydroorotase | (S)-dihydroorotate + H2O ⇌ N-Carbamoyl-L-aspartate + H+ | cytoplasm | 3.5.2.3 | C406_RS0111615 | -
CTP Synthase (Glutamine) | ATP + L-glutamine + H2O + UTP → ADP + CTP + L-glutamate + 2 H+ + phosphate | cytoplasm | 6.3.4.2 | C406_RS0118370 | -
dihydoorotic acid dehydrogenase (quinone8) | (S)-dihydroorotate + Ubiquinone-8 → Orotate + Ubiquinol-8 | cytoplasm | 1.3.5.2 | C406_RS0111635 and C406_RS0111630 | -
Orotidine-5-phosphate pyrophosphate phosphoribosyltransferase | Orotate + 5-Phospho-alpha-D-ribose 1-diphosphate → Orotidine 5-phosphate + Diphosphate | cytoplasm | 2.4.2.10 | C406_RS0111645 | -
Orotidine-5-Phosphate Decarboxylase | H+ + Orotidine 5-phosphate → CO2 + UMP | cytoplasm | 4.1.1.23 | C406_RS0111640 | -
dihydroorotic acid (menaquinone-8) | (S)-dihydroorotate + Menaquinone 8 → Menaquinol 8 + Orotate | cytoplasm | 1.3.5.2 | C406_RS0111635 and C406_RS0111630 | -
Uridine Kinase (ATP:Uridine) | ATP + Uridine → ADP + H+ + UMP | cytoplasm | 2.7.1.213, 2.7.1.48 | C406_RS0108480 | -
cytidine kinase (dCTP:Cytidine) | Cytidine + dCTP → CMP + dCDP + H+ | cytoplasm | 2.7.1.48 | C406_RS0108480 | -
cytidine kinase (dUTP:Cytidine) | Cytidine + dUTP → CMP + dUDP + H+ | cytoplasm | 2.7.1.48 | C406_RS0108480 | -
cytidine kinase (dATP:Cytidine) | Cytidine + dATP → CMP + dADP + H+ | cytoplasm | 2.7.1.48 | C406_RS0108480 | -
cytidine kinase (dGTP:Cytidine) | Cytidine + dGTP → CMP + dGDP + H+ | cytoplasm | 2.7.1.48 | C406_RS0108480 | -
cytidine kinase (dTTP:Cytidine) | Cytidine + dTTP → CMP + dTDP + H+ | cytoplasm | 2.7.1.48 | C406_RS0108480 | -
uridine kinase (GTP:Uridine) | GTP + Uridine → GDP + H+ + UMP | cytoplasm | 2.7.1.48 | C406_RS0108480 | -
uridine kinase (ITP:Uridine) | ITP(3-) + Uridine → H+ + IDP(3-) + UMP | cytoplasm | 2.7.1.48 | C406_RS0108480 | -
uridine kinase (UTP:Uridine) | Uridine + UTP → H+ + UDP + UMP | cytoplasm | 2.7.1.48 | C406_RS0108480 | -
uridine kinase (dCTP:Uridine) | dCTP + Uridine → dCDP + H+ + UMP | cytoplasm | 2.7.1.48 | C406_RS0108480 | -
uridine kinase (dUTP:Uridine) | dUTP + Uridine → dUDP + H+ + UMP | cytoplasm | 2.7.1.48 | C406_RS0108480 | -
uridine kinase (dATP:Uridine) | dATP + Uridine → dADP + H+ + UMP | cytoplasm | 2.7.1.48 | C406_RS0108480 | -
uridine kinase (dGTP:Uridine) | dGTP + Uridine → dGDP + H+ + UMP | cytoplasm | 2.7.1.48 | C406_RS0108480 | -
uridine kinase (dTTP:Uridine) | dTTP + Uridine → dTDP + H+ + UMP | cytoplasm | 2.7.1.48 | C406_RS0108480 | -
yUMP synthetase | alpha-D-Ribose 5-phosphate + uracil ⇌ H2O + Pseudouridine 5-phosphate | cytoplasm | 4.2.1.70 | (C406_RS0115090 and C406_RS0111975) or (C406_RS0109550 and unknown gene and C406_RS0107395 and unknown gene and (C406_RS0103880 or C406_RS0111595) and unknown gene) | -

Genes: C406_RS0111610, C406_RS0111620, C406_RS0111625, C406_RS0118370, C406_RS0111635, C406_RS0111630, C406_RS0111615, C406_RS0111640, C406_RS0111645, C406_RS0108480, C406_RS0115090, C406_RS0111975, C406_RS0109550, C406_RS0107395, C406_RS0103880, C406_RS0111595